Glycerol degradation via glycerol kinase pathway in Arcicella aurantiaca

Class: Polyol metabolism. Proteins placed by automatic annotation (unreviewed entries).

Sub-pathway: sn-glycerol 3-phosphate from glycerol
Step 1 of 1: glycerol kinase (EC 2.7.1.30). Genes: glpK (LV89_04802, A0A316DJC5)
  glycerol + ATP = sn-glycerol 3-phosphate + ADP + H(+) [RHEA:21644]
